1-deoxy-D-xylulose 5-phosphate biosynthesis in Coraliomargarita akajimensis DSM 45221

Class: Metabolic intermediate biosynthesis. Proteins placed by automatic annotation (unreviewed entries).

Sub-pathway: 1-deoxy-D-xylulose 5-phosphate from D-glyceraldehyde 3-phosphate and pyruvate
Step 1 of 1: 1-deoxy-D-xylulose-5-phosphate synthase (EC 2.2.1.7). Genes: dxs (Caka_1052, D5EHN3)
  D-glyceraldehyde 3-phosphate + pyruvate + H(+) = 1-deoxy-D-xylulose 5-phosphate + CO2 [RHEA:12605]
